Pathway: Galactose metabolism - Brucella ceti TE28753-12
KEGG pathway bcee00052
Organism: Brucella ceti TE28753-12 (Prokaryotes > Bacteria > Alphaproteobacteria > Brucella)
Derived from the reference map by orthology, which does not show that the pathway is active here.
Only part of this genome's gene assignments is listed here.
Class: Metabolism > Carbohydrate metabolism

Reactions
* D-Galactose <=> alpha-D-Galactose (R10619, EC 5.1.3.3). Catalysed by aldose 1-epimerase: V568_101256.
* 2-Dehydro-3-deoxy-D-galactonate => 2-Dehydro-3-deoxy-6-phospho-D-galactonate. ATP + 2-Dehydro-3-deoxy-D-galactonate <=> ADP + 2-Dehydro-3-deoxy-6-phospho-D-galactonate (R03387, EC 2.7.1.58). Catalysed by 2-dehydro-3-deoxygalactonokinase: V568_200396.
* 2-Dehydro-3-deoxy-6-phospho-D-galactonate => D-Glyceraldehyde 3-phosphate. 2-Dehydro-3-deoxy-6-phospho-D-galactonate <=> Pyruvate + D-Glyceraldehyde 3-phosphate (R01064, EC 4.1.2.21). Catalysed by 2-dehydro-3-deoxyphosphogalactonate aldolase: V568_200397.
* alpha-D-Glucose <=> alpha-D-Glucose 6-phosphate. ATP + alpha-D-Glucose <=> ADP + alpha-D-Glucose 6-phosphate (R01786, EC 2.7.1.2). Catalysed by glucokinase: glk (V568_200276).
* D-Glucose 1-phosphate <=> UDP-glucose. UTP + D-Glucose 1-phosphate <=> Diphosphate + UDP-glucose (R00289, EC 2.7.7.9). Catalysed by UTP--glucose-1-phosphate uridylyltransferase: V568_200025.
* D-Glucose 1-phosphate <=> alpha-D-Glucose 6-phosphate (R00959, EC 5.4.2.2). Catalysed by phosphoglucomutase: V568_102149.
